Organism: Cardamine hirsuta
Source: MapMan bin assignment (PLAZA 5.0)

Genes assigned to this bin (3):
- CARHR128820
- CARHR247060
- CARHR059410

MapMan bin: Lipid metabolism > sphingolipid biosynthesis > sphingosine transfer protein
Identifier: 5.4.7
Parent bin: Lipid metabolism > sphingolipid biosynthesis
